# punctate palmoplantar keratoderma

Organism: Mus musculus
Source: Rat Genome Database disease ontology annotations
Evidence codes: ISO sequence orthology

A palmoplantar keratosis characterized by keratoses with a raindrop pattern on the palmoplantar surface, skin lesions which may involve the whole of the palmoplantar surface, or may be more restricted in their distribution.

Genes annotated directly (1):
- Aagab (alpha- and gamma-adaptin binding protein): ISO from ClinVar PMID:23448244

Identifier: DOID:0060361
Synonyms: punctate palmoplantar hyperkeratosis
Parent terms: is a palmoplantar keratosis
Child terms with annotated genes: punctate palmoplantar keratoderma type I (1)
